Ubiquitin mediated proteolysis - Apis laboriosa (Himalayan honeybee)
KEGG pathway alab04120
Organism: Apis laboriosa (Himalayan honeybee) (Eukaryotes > Animals > Insects > Hymenoptera)
The steps and any description are KEGG's general ones. This genome's genes are matched to them by orthology.
Class: Genetic Information Processing > Folding, sorting and degradation

Genes:
- 122715900: LOW QUALITY PROTEIN: polyubiquitin-like [K08770]
- Ubi-p63E (122710501): polyubiquitin-A [K08770]
- RpL40 (122720091): ubiquitin-60S ribosomal protein L40 [K02927]
- RpS27A (122712455): ubiquitin-40S ribosomal protein S27a [K02977]
- Uba1 (122719131): ubiquitin-like modifier-activating enzyme 1 [K03178; EC 6.2.1.45]
- Aos1 (122718053): SUMO-activating enzyme subunit 1 [K10684; EC 6.2.1.45]
- Uba2 (122711899): SUMO-activating enzyme subunit 2 isoform X1 [K10685; EC 6.2.1.45]
- Uba3 (122712474): NEDD8-activating enzyme E1 catalytic subunit [K10686; EC 6.2.1.64]
- Ubc6 (122712462): ubiquitin-conjugating enzyme E2-17 kDa isoform X1 [K10573; EC 2.3.2.23]
- vih (122719791): ubiquitin-conjugating enzyme E2 C [K06688; EC 2.3.2.23]
- eff (122719900): ubiquitin-conjugating enzyme E2-17 kDa [K06689; EC 2.3.2.23]
- Ubc2 (122717067): ubiquitin-conjugating enzyme E2-24 kDa [K20217; EC 2.3.2.23]
- 122715057: NEDD8-conjugating enzyme UBE2F-like [K10687; EC 2.3.2.34]
- Ube2g1 (122710395): ubiquitin-conjugating enzyme E2 G1 [K10575; EC 2.3.2.23]
- Ubc7 (122719581): ubiquitin-conjugating enzyme E2 G2 isoform X1 [K04555; EC 2.3.2.23]
- UbcE2H (122720594): ubiquitin-conjugating enzyme E2 H [K10576; EC 2.3.2.23]
- lwr (122718186): SUMO-conjugating enzyme UBC9-B [K10577]
- 122712520: ubiquitin-conjugating enzyme E2 J1-like [K10578; EC 2.3.2.23]
- 122711416: ubiquitin-conjugating enzyme E2 J2-like [K04554; EC 2.3.2.23]
- Ubc4 (122716508): ubiquitin-conjugating enzyme E2-22 kDa [K04649; EC 2.3.2.23]
- Ubc10 (122717807): ubiquitin-conjugating enzyme E2 L3 [K04552; EC 2.3.2.23]
- UbcE2M (122718411): NEDD8-conjugating enzyme Ubc12 [K10579; EC 2.3.2.34]
- 122719034: ubiquitin-conjugating enzyme E2 N [K10580; EC 2.3.2.23]
- 122710630: (E3-independent) E2 ubiquitin-conjugating enzyme UBE2O [K10581; EC 2.3.2.24]
- 122718934: LOW QUALITY PROTEIN: ubiquitin-conjugating enzyme E2Q-like protein CG4502 [K10582; EC 2.3.2.23]
- 122712774: ubiquitin-conjugating enzyme E2 Q2 [K10582; EC 2.3.2.23]
- 122720118: ubiquitin-conjugating enzyme E2 R2 isoform X1 [K02207; EC 2.3.2.23]
- 122720382: ubiquitin-conjugating enzyme E2 S isoform X1 [K10583; EC 2.3.2.23]
- 122716743: ubiquitin-conjugating enzyme E2 W [K10688; EC 2.3.2.23, 2.3.2.25]
- Bruce (122715316): baculoviral IAP repeat-containing protein 6 isoform X1 [K10586; EC 2.3.2.23]
- Ube3a (122715451): ubiquitin-protein ligase E3A isoform X1 [K10587; EC 2.3.2.26]
- 122712724: ubiquitin-protein ligase E3B isoform X1 [K10588; EC 2.3.2.26]
- 122718218: ubiquitin-protein ligase E3C [K10589; EC 2.3.2.26]
- Smurf (122715996): E3 ubiquitin-protein ligase SMURF2 [K04678; EC 2.3.2.26]
- Su(dx) (122711823): E3 ubiquitin-protein ligase Su(dx) [K05633; EC 2.3.2.26]
- ctrip (122714765): E3 ubiquitin-protein ligase TRIP12 isoform X1 [K10590; EC 2.3.2.26]
- Nedd4 (122718353): E3 ubiquitin-protein ligase Nedd-4 isoform X1 [K10591; EC 2.3.2.26]
- HUWE1 (122714642): E3 ubiquitin-protein ligase HUWE1 isoform X1 [K10592; EC 2.3.2.26]
- hyd (122718285): E3 ubiquitin-protein ligase UBR5 [K10593; EC 2.3.2.26]
- HERC2 (122714167): E3 ubiquitin-protein ligase HERC2 isoform X1 [K10595; EC 2.3.2.26]
- Herc4 (122719024): probable E3 ubiquitin-protein ligase HERC4 isoform X1 [K10615; EC 2.3.2.26]
- Ube4A (122710810): ubiquitin conjugation factor E4 A [K10596; EC 2.3.2.27]
- Ube4B (122718207): ubiquitin conjugation factor E4 B isoform X1 [K10597; EC 2.3.2.27]
- STUB1 (122710618): E3 ubiquitin-protein ligase CHIP [K09561; EC 2.3.2.27]
- 122714962: RING-type E3 ubiquitin-protein ligase PPIL2 [K10598; EC 5.2.1.8]
- Prp19 (122712650): pre-mRNA-processing factor 19 [K10599; EC 2.3.2.27]
- 122713754: RING finger protein 37 [K10600; EC 2.3.2.27]
- Cbl (122720780): E3 ubiquitin-protein ligase CBL-B [K04707; EC 2.3.2.27]
- park (122716622): E3 ubiquitin-protein ligase parkin [K04556; EC 2.3.2.31]
- 122720159: E3 ubiquitin-protein ligase Siah1-like [K04506; EC 2.3.2.27]
- 122713429: TNF receptor-associated factor 6-like [K03175; EC 2.3.2.27]
- 122713763: E3 ubiquitin-protein ligase COP1-like isoform X1 [K10143; EC 2.3.2.27]
- Rchy1 (122716759): RING finger and CHY zinc finger domain-containing protein 1 isoform X1 [K10144; EC 2.3.2.27]
- Diap2 (122720794): death-associated inhibitor of apoptosis 2 [K16060]
- Diap1 (122720464): death-associated inhibitor of apoptosis 2 [K16061]
- Su(var)2-10 (122714839): E3 SUMO-protein ligase PIAS3 isoform X1 [K04706; EC 2.3.2.-]
- sip3 (122714858): E3 ubiquitin-protein ligase synoviolin A [K10601; EC 2.3.2.27]
- 122716276: uncharacterized protein LOC122716276 [K10605; EC 2.3.2.27]
- Fancl (122720885): E3 ubiquitin-protein ligase FANCL isoform X1 [K10606; EC 2.3.2.27]
- 122712603: E3 ubiquitin-protein ligase TRIM37-like isoform X1 [K10608; EC 2.3.2.27]
- Roc1a (122718323): RING-box protein 1A [K03868; EC 2.3.2.32]
- Cul1 (122711320): cullin-1 isoform X1 [K03347]
- SkpA (122717837): S-phase kinase-associated protein 1 [K03094]
- slmb (122712814): beta-TrCP isoform X1 [K03362]
- Skp2 (122717674): S-phase kinase-associated protein 2 isoform X1 [K03875]
- ago (122710774): F-box/WD repeat-containing protein 7 isoform X1 [K10260]
- Cul2 (122711060): cullin-2 [K03870]
- EloC (122719970): elongin-C isoform X1 [K03872]
- EloB (122717451): elongin-B [K03873]
- Cul3 (122718224): cullin-3 [K03869]
- Keap1 (122717224): kelch-like ECH-associated protein 1B [K10456]
- 122717226: putative uncharacterized protein DDB_G0282133 [K10456]
- RhoBTB (122713993): rho-related BTB domain-containing protein 1 isoform X1 [K07868]
- Cul4 (122713237): cullin-4A [K10609]
- pic (122715279): DNA damage-binding protein 1 [K10610]
- abo (122719005): DET1 homolog [K10571]
- Roc2 (122720654): RING-box protein 2 [K10611]
- Cul5 (122717384): cullin-5 isoform X1 [K10612]
- morula (122712488): anaphase-promoting complex subunit 2 [K03349]
- fzy (122720805): cell division cycle protein 20 homolog isoform X1 [K03363]
- fzr (122714956): fizzy-related protein homolog [K03364]
- shtd (122713843): anaphase-promoting complex subunit 1 [K03348]
- Cdc27 (122710429): cell division cycle protein 27 homolog [K03350]
- APC4 (122719145): anaphase-promoting complex subunit 4 isoform X1 [K03351]
- ida (122710604): anaphase-promoting complex subunit 5 [K03352]
- Cdc16 (122710869): cell division cycle protein 16 homolog [K03353]
- APC7 (122715962): anaphase-promoting complex subunit 7 [K03354]
- Cdc23 (122718348): cell division cycle protein 23 homolog [K03355]
- APC10 (122711444): anaphase-promoting complex subunit 10 [K03357]
- 122716453: anaphase-promoting complex subunit 15-like [K25228]
